Phosphatidylethanolamine biosynthesis in Bos indicus

Class: Phospholipid metabolism. Proteins placed by automatic annotation (unreviewed entries).

Sub-pathway: phosphatidylethanolamine from CDP-diacylglycerol
Step 2 of 2: phosphatidylserine decarboxylase (EC 4.1.1.65). Genes: PISD (A0A6P5D4T8)
  a 1,2-diacyl-sn-glycero-3-phospho-L-serine + H(+) = a 1,2-diacyl-sn-glycero-3-phosphoethanolamine + CO2 [RHEA:20828]
